One subsystem of AGORA2 Eubacterium sulci ATCC 35585, a genome-scale metabolic model of Eubacterium sulci ATCC 35585, version 2.01: 12 reactions and 9 genes.

1. 1-Pyrroline-4-hydroxy-2-carboxylate aminohydrolase (decyclizing), EC 3.5.4.22
   1-Pyrroline-4-hydroxy-2-carboxylate + H2O + H+ <-> 2,5-Dioxopentanoate + Ammonium  (cytosol)
   Genes: g.216330.CDS.155

2. Arginine deiminase, EC 3.5.3.6
   L-arginine + H2O -> L-citrulline + Ammonium  (cytosol)
   Genes: g.216330.CDS.1533 or g.216330.CDS.1533

3. arginine decarboxylase, EC 4.1.1.19
   L-arginine + H+ -> agmatinium(2+) + CO2  (cytosol)
   Genes: g.216330.CDS.344

4. L-Erythro-4-Hydroxyglutamate:2-Oxoglutarate Aminotransferase, EC 2.6.1.1
   2-Oxoglutarate + erythro-4-hydroxy-L-glutamate(1-) -> 4-hydroxy-2-oxoglutarate(2-) + L-glutamate  (cytosol)
   Genes: g.216330.CDS.995

5. glutamate 5-kinase, EC 2.7.2.11
   ATP + L-glutamate -> ADP + L-Glutamate 5-phosphate  (cytosol)
   Genes: g.216330.CDS.1271

6. Glutamate-5-semialdehyde dehydrogenase, reversible, EC 1.2.1.41
   L-Glutamate 5-phosphate + H+ + NADPH <-> L-Glutamate 5-semialdehyde + NADP+ + phosphate  (cytosol)
   Genes: g.216330.CDS.1181

7. gamma-glutamyl-gamma aminobutyric acid dehydrogenase, EC 1.2.1.-
   gamma-glutamyl-gamma-butyraldehyde + H2O + NADP+ <-> gamma-glutamyl-gamma aminobutyric acid + 2 H+ + NADPH  (cytosol)
   Genes: g.216330.CDS.259

8. Gamma-glutamyl-gamma aminobutyric acid dehydrogenase, NAD, EC 1.2.1.-
   gamma-glutamyl-gamma-butyraldehyde + H2O + NAD+ <-> gamma-glutamyl-gamma aminobutyric acid + 2 H+ + NADH  (cytosol)
   Genes: g.216330.CDS.259

9. 5-Methylthioribose-1-Phosphate Isomerase, EC 5.3.1.23
   5-Methylthio-5-deoxy-D-ribose 1-phosphate <-> 5-Methylthio-5-deoxy-D-ribulose 1-phosphate  (cytosol)
   Genes: g.216330.CDS.1202

10. L-ProlineNADP+ 5-oxidoreductase, EC 1.5.1.2
   NADP+ + L-proline <-> 1-Pyrroline-5-carboxylate + 2 H+ + NADPH  (cytosol)
   Genes: g.216330.CDS.1460

11. L-ProlineNAD+ 5-Oxidoreductase, EC 1.5.1.2, 1.5.99.8
   NAD+ + L-proline -> 1-Pyrroline-5-carboxylate + 2 H+ + NADH  (cytosol)
   Genes: g.216330.CDS.1460

12. Succinylarginine dihydrolase, EC 2.6.1.69
   2 H2O + 2 H+ + N2-Succinyl-L-arginine -> CO2 + 2 Ammonium + N2-Succinyl-L-ornithine  (cytosol)
   Genes: g.216330.CDS.1533

Genes: g.216330.CDS.155, g.216330.CDS.1533, g.216330.CDS.344, g.216330.CDS.995, g.216330.CDS.1181, g.216330.CDS.259, g.216330.CDS.1271, g.216330.CDS.1202, g.216330.CDS.1460

Subsystem: Arginine and proline metabolism